L-arginine biosynthesis in Blautia wexlerae

Class: Amino-acid biosynthesis. Proteins placed by automatic annotation (unreviewed entries).

Sub-pathway: N(2)-acetyl-L-ornithine from L-glutamate
Step 1 of 4: amino-acid N-acetyltransferase (EC 2.3.1.1); glutamate N-acetyltransferase (EC 2.3.1.35). Genes: argJ (BWLFYP14_03310, A0A174RP22)
  L-glutamate + acetyl-CoA = N-acetyl-L-glutamate + CoA + H(+) [RHEA:24292]
  N(2)-acetyl-L-ornithine + L-glutamate = N-acetyl-L-glutamate + L-ornithine [RHEA:15349]
Step 2 of 4: acetylglutamate kinase (EC 2.7.2.8). Genes: argB (BWLFYP14_03309, A0A174RK27)
  N-acetyl-L-glutamate + ATP = N-acetyl-L-glutamyl 5-phosphate + ADP [RHEA:14629]
Step 3 of 4: N-acetyl-gamma-glutamyl-phosphate reductase (EC 1.2.1.38). Genes: argC (BWLFYP14_03311, A0A564WYD0)
  N-acetyl-L-glutamate 5-semialdehyde + phosphate + NADP(+) = N-acetyl-L-glutamyl 5-phosphate + NADPH + H(+) [RHEA:21588]
Step 4 of 4: acetylornithine transaminase (EC 2.6.1.11). Genes: argD_2 (BWLFYP14_03308, A0A173Y9A7)
  N(2)-acetyl-L-ornithine + 2-oxoglutarate = N-acetyl-L-glutamate 5-semialdehyde + L-glutamate [RHEA:18049]

Sub-pathway: carbamoyl phosphate from bicarbonate
Step 1 of 1: carbamoyl-phosphate synthase (glutamine-hydrolyzing) (EC 6.3.5.5). Genes: carA (BWLFYP14_03215, A0A173YEH0)
  hydrogencarbonate + L-glutamine + 2 ATP + H2O = carbamoyl phosphate + L-glutamate + 2 ADP + phosphate + 2 H(+) [RHEA:18633]
  L-glutamine + H2O = L-glutamate + NH4(+) [RHEA:15889]
Step 1 of 1: carbamoyl-phosphate synthase (glutamine-hydrolyzing) (EC 6.3.5.5); carbamoyl-phosphate synthase (ammonia) (EC 6.3.4.16). Genes: carB_1 (BWLFYP14_03214, A0A564WWT8)
  hydrogencarbonate + L-glutamine + 2 ATP + H2O = carbamoyl phosphate + L-glutamate + 2 ADP + phosphate + 2 H(+) [RHEA:18633]
  hydrogencarbonate + NH4(+) + 2 ATP = carbamoyl phosphate + 2 ADP + phosphate + 2 H(+) [RHEA:18029]

Sub-pathway: L-arginine from L-ornithine and carbamoyl phosphate
Step 2 of 3: argininosuccinate synthase (EC 6.3.4.5). Genes: argG (BWLFYP14_03312, A0A173Y5H2)
  L-citrulline + L-aspartate + ATP = 2-(N(omega)-L-arginino)succinate + AMP + diphosphate + H(+) [RHEA:10932]
Step 3 of 3: argininosuccinate lyase (EC 4.3.2.1). Genes: argH1 (BWLFYP14_00396, A0A174CT28)
  2-(N(omega)-L-arginino)succinate = fumarate + L-arginine [RHEA:24020]

Not placed at a step:
Other members. Genes: argR (BWLFYP14_03065, A0A174KFM3)
